Organism: Cicer arietinum

Inferred computationally, by protein orthology, from the curated rice pathway; names of forms and residue numbers follow that pathway's proteins.

Steps in order:

1. Anthranilate synthase
L-Gln + chorismate => L-Glu + PYR + anthranilate
Takes place in: chloroplast
Catalysed by: anthranilate synthase, anthranilate synthase activity (EC 4.1.3.27)
Where:
  L-Gln = L-glutamine zwitterion
  chorismate = chorismic acid
  L-Glu = L-glutamate(1-)
  PYR = pyruvate
  anthranilate = anthranilic acid
  anthranilate synthase = complex of anthranilate synthase alpha subunit, Ca_25563
  anthranilate synthase alpha subunit = any of Homologues of anthranilate synthase alpha-subunit (Os03g0264400), Ca_08496
  Homologues of anthranilate synthase alpha-subunit (Os03g0264400) = any of Ca_05369, Ca_04674
Leads to: step 2

2. Anthranilate phosphoribosyltransferase
PRPP + anthranilate => N-(5'-phosphoribosyl)-anthranilate + PPi
Takes place in: chloroplast
Catalysed by: anthranilate phosphoribosyltransferase, anthranilate phosphoribosyltransferase activity (EC 2.4.2.18)
Where:
  PRPP = 5-O-phosphono-alpha-D-ribofuranosyl diphosphate
  N-(5'-phosphoribosyl)-anthranilate = N-(5-phospho-beta-D-ribosyl)anthranilic acid
  anthranilate phosphoribosyltransferase = any of Ca_22127, Ca_07478
Leads to: step 3

3. Phosphoribosylanthranilate isomerase
N-(5'-phosphoribosyl)-anthranilate => 1-(o-carboxyphenylamino)-1'-deoxyribulose-5'-phosphate
Takes place in: chloroplast
Catalysed by: Ca_13407, phosphoribosylanthranilate isomerase activity (EC 5.3.1.24)
Where:
  1-(o-carboxyphenylamino)-1'-deoxyribulose-5'-phosphate = 1-(2-carboxyphenylamino)-1-deoxy-D-ribulose 5-phosphate
Leads to: step 4

4. indole-3-glycerol-phosphate synthase
1-(o-carboxyphenylamino)-1'-deoxyribulose-5'-phosphate => CO2 + H2O + indole-3-glycerol-phosphate
Takes place in: chloroplast
Catalysed by: Ca_17856, indole-3-glycerol-phosphate synthase activity (EC 4.1.1.48)
Where:
  indole-3-glycerol-phosphate = 1-C-(indol-3-yl)glycerol 3-phosphate
Leads to: step 5

5. Indole-3-glycerol-phosphate lyase
indole-3-glycerol-phosphate => D-glyceraldehyde-3-phosphate + indole
Takes place in: chloroplast
Catalysed by: tryptophan synthase, indole-3-glycerol-phosphate lyase activity (EC 4.1.2.8)
Where:
  D-glyceraldehyde-3-phosphate = glyceraldehyde 3-phosphate
  indole = 1H-indole
  tryptophan synthase = complex of Ca_00721, tryptophan synthase beta subunit
  tryptophan synthase beta subunit = any of Ca_11890, Ca_17394
Leads to: step 6

6. Tryptophan synthase
L-Ser + indole => H2O + L-Trp
Takes place in: chloroplast
Catalysed by: tryptophan synthase, tryptophan synthase activity (EC 4.2.1.20)
Where:
  L-Ser = L-serine zwitterion
  L-Trp = L-tryptophan zwitterion

Genes (11): Ca_00721, Ca_04674, Ca_05369, Ca_07478, Ca_08496, Ca_11890, Ca_13407, Ca_17394, Ca_17856, Ca_22127, Ca_25563

Pathway: Tryptophan biosynthesis
Plant Reactome R-CAR-1119494; GO: L-tryptophan biosynthetic process (GO:0000162)

Part of: Amino acid biosynthesis